Phenylacetate degradation in Elizabethkingia occulta

Class: Aromatic compound metabolism. Proteins placed by automatic annotation (unreviewed entries).

Member: phenylacetate--CoA ligase (EC 6.2.1.30). Genes: BAZ10_14755 (A0A1T3MTC5)
  2-phenylacetate + ATP + CoA = phenylacetyl-CoA + AMP + diphosphate [RHEA:20956]
